Protein pupylation in Streptomyces cinnamoneus

Class: Protein modification. Proteins placed by automatic annotation (unreviewed entries).

Other members. Genes: pafA (BLA24_29700, A0A2G1XBH8)
